Molybdopterin biosynthesis in Loktanella fryxellensis

Class: Cofactor biosynthesis. Proteins placed by automatic annotation (unreviewed entries).

Member: molybdopterin synthase (EC 2.8.1.12). Genes: SAMN04488003_113103 (A0A1H8FSG7)
  2 [molybdopterin-synthase sulfur-carrier protein]-C-terminal-Gly-aminoethanethioate + cyclic pyranopterin phosphate + H2O = molybdopterin + 2 [molybdopterin-synthase sulfur-carrier protein]-C-terminal Gly-Gly + 2 H(+) [RHEA:26333]
Member: molybdopterin molybdotransferase (EC 2.10.1.1). Genes: SAMN04488003_101217 (A0A1H7YNQ8), SAMN04488003_104155 (A0A1H8B403), SAMN04488003_104157 (A0A1H8B4L0), SAMN04488003_104154 (A0A1H8B5L8)
  adenylyl-molybdopterin + molybdate = Mo-molybdopterin + AMP + H(+) [RHEA:35047]
Member: GTP 3',8-cyclase (EC 4.1.99.22). Genes: moaA (SAMN04488003_10594, A0A1H8BM27)
  GTP + AH2 + S-adenosyl-L-methionine = (8S)-3',8-cyclo-7,8-dihydroguanosine 5'-triphosphate + 5'-deoxyadenosine + L-methionine + A + H(+) [RHEA:49576]
Member: cyclic pyranopterin monophosphate synthase (EC 4.6.1.17). Genes: SAMN04488003_101216 (A0A1H7YKX1)
  (8S)-3',8-cyclo-7,8-dihydroguanosine 5'-triphosphate = cyclic pyranopterin phosphate + diphosphate [RHEA:49580]
Other members. Genes: SAMN04488003_101311 (A0A1H7YUB6), SAMN04488003_104116 (A0A1H8B2W9)
